Organism: Caballeronia glebae. Proteins placed by automatic annotation (unreviewed entries).

Sub-pathway: CMP-3-deoxy-D-manno-octulosonate from 3-deoxy-D-manno-octulosonate and CTP
Step 1 of 1: 3-deoxy-manno-octulosonate cytidylyltransferase (EC 2.7.7.38). Genes: kdsB (AWB82_02271, A0A158AFT8)
  3-deoxy-alpha-D-manno-oct-2-ulosonate + CTP = CMP-3-deoxy-beta-D-manno-octulosonate + diphosphate [RHEA:23448]

Pathway: CMP-3-deoxy-D-manno-octulosonate biosynthesis (nucleotide-sugar biosynthesis) in Caballeronia glebae.
